Gut microbiome atlas model msp_0561: Inositol phosphate metabolism
Organism: unclassified Lachnospiraceae (metagenomic species pangenome msp_0561)
3 reactions.
The model file names no subsystems; reactions are grouped by the subsystem or pathway that their identifiers have in BiGG, VMH, KEGG or MetaCyc, so a group may be only a fragment of its pathway.

reaction | equation | compartment | EC | gene rule | PMID
myo-Inositol 1-phosphate phosphahydrolase | H2O + Inositol 1-phosphate -> Phosphate + H+ + L-Inositol | cytosol | 3.1.3.25 | - | -
myo-Inositol 4-phosphate phosphahydrolase | H2O + Inositol 4-phosphate -> Phosphate + H+ + L-Inositol | cytosol | 3.1.3.25 | - | -
2,4,6/3,5-Pentahydroxycyclohexanone hydro-lyase | 2-Inosose -> H2O + DKDI | cytosol | 4.2.1.44 | - | -